Organism: Luminiphilus syltensis NOR5-1B. Proteins placed by automatic annotation (unreviewed entries).

Sub-pathway: L-glutamate 5-semialdehyde from L-glutamate
Step 1 of 2: glutamate 5-kinase (EC 2.7.2.11). Genes: proB (NOR51B_2756, B8KWL2)
  L-glutamate + ATP = L-glutamyl 5-phosphate + ADP [RHEA:14877]
Step 2 of 2: glutamate-5-semialdehyde dehydrogenase (EC 1.2.1.41). Genes: proA (NOR51B_1114, B8KSM4)
  L-glutamate 5-semialdehyde + phosphate + NADP(+) = L-glutamyl 5-phosphate + NADPH + H(+) [RHEA:19541]

Sub-pathway: L-proline from L-glutamate 5-semialdehyde
Step 1 of 1: pyrroline-5-carboxylate reductase (EC 1.5.1.2). Genes: proC (NOR51B_1454, B8KU77)
  L-proline + NAD(+) = (S)-1-pyrroline-5-carboxylate + NADH + 2 H(+) [RHEA:14105]
  L-proline + NADP(+) = (S)-1-pyrroline-5-carboxylate + NADPH + 2 H(+) [RHEA:14109]

Pathway: L-proline biosynthesis (amino-acid biosynthesis) in Luminiphilus syltensis NOR5-1B.
